A KEGG organism pathway
Organism: Alloalcanivorax xenomutans (Prokaryotes > Bacteria > other Gammaproteobacteria > Alloalcanivorax)
Derived from the reference map by orthology, which does not show that the pathway is active here.

Reaction sequence 1:
1) Chorismate <=> 4-Hydroxybenzoate. 4-Hydroxybenzoate + Pyruvate <=> Chorismate (R01302, EC 4.1.3.40). Catalysed by chorismate lyase: P40_21185.
2) 4-Hydroxybenzoate + all-trans-Polyprenyl diphosphate => 4-Hydroxy-3-polyprenylbenzoate. all-trans-Polyprenyl diphosphate + 4-Hydroxybenzoate <=> 4-Hydroxy-3-polyprenylbenzoate + Diphosphate (R05000, EC 2.5.1.39). Catalysed by 4-hydroxybenzoate polyprenyltransferase: ubiA (P40_21190).
3) 4-Hydroxy-3-polyprenylbenzoate => 2-Polyprenylphenol. 2-Polyprenylphenol + CO2 <=> 4-Hydroxy-3-polyprenylbenzoate (R04985, EC 4.1.1.98). Catalysed by 4-hydroxy-3-polyprenylbenzoate decarboxylase: P40_19655; flavin prenyltransferase: P40_05010.
4) 2-Polyprenylphenol => 2-Polyprenyl-6-hydroxyphenol. 2-Polyprenylphenol + NADPH + H+ + Oxygen <=> 2-Polyprenyl-6-hydroxyphenol + NADP+ + H2O (R08768, EC 1.14.13.240). Catalysed by 2-polyprenylphenol 6-hydroxylase: P40_01370.
5) 2-Polyprenyl-6-hydroxyphenol => 2-Polyprenyl-6-methoxyphenol. 2-Polyprenyl-6-hydroxyphenol + S-Adenosyl-L-methionine <=> 2-Polyprenyl-6-methoxyphenol + S-Adenosyl-L-homocysteine (R08769, EC 2.1.1.222). Catalysed by 2-polyprenyl-6-hydroxyphenyl methylase / 3-demethylubiquinone-9 3-methyltransferase: P40_13845.
6) 2-Polyprenyl-6-methoxyphenol => 2-Methoxy-6-all-trans-polyprenyl-1,4-benzoquinol. 2-Polyprenyl-6-methoxyphenol + Oxygen <=> 2-Methoxy-6-all-trans-polyprenyl-1,4-benzoquinol + H2O (R12658, EC 1.14.13.-). Catalysed by 2-octaprenyl-6-methoxyphenol hydroxylase: P40_01365.
7) 2-Methoxy-6-all-trans-polyprenyl-1,4-benzoquinol => 5-Methoxy-2-methyl-3-(all-trans-polyprenyl)benzene-1,4-diol. S-Adenosyl-L-methionine + 2-Methoxy-6-all-trans-polyprenyl-1,4-benzoquinol <=> S-Adenosyl-L-homocysteine + 5-Methoxy-2-methyl-3-(all-trans-polyprenyl)benzene-1,4-diol (R09737, EC 2.1.1.201). Catalysed by demethylmenaquinone methyltransferase / 2-methoxy-6-polyprenyl-1,4-benzoquinol methylase: P40_02955.
8) 5-Methoxy-2-methyl-3-(all-trans-polyprenyl)benzene-1,4-diol => 3-Demethylubiquinol. 5-Methoxy-2-methyl-3-(all-trans-polyprenyl)benzene-1,4-diol + Reduced acceptor + Oxygen <=> 3-Demethylubiquinol + Acceptor + H2O (R12067, EC 1.14.99.60). Catalysed by 3-demethoxyubiquinol 3-hydroxylase: P40_04795.
9) 3-Demethylubiquinol => Ubiquinol. S-Adenosyl-L-methionine + 3-Demethylubiquinol <=> S-Adenosyl-L-homocysteine + Ubiquinol (R12657, EC 2.1.1.64). Catalysed by 2-polyprenyl-6-hydroxyphenyl methylase / 3-demethylubiquinone-9 3-methyltransferase: P40_13845.

Further reactions:
  Demethylmenaquinol => Menaquinol. Demethylmenaquinol + S-Adenosyl-L-methionine <=> Menaquinol + S-Adenosyl-L-homocysteine (R09736, EC 2.1.1.163). Catalysed by demethylmenaquinone methyltransferase / 2-methoxy-6-polyprenyl-1,4-benzoquinol methylase: P40_02955.
  Phylloquinone => Phylloquinol. Phylloquinone + NADH + H+ <=> Phylloquinol + NAD+ (R03816, EC 1.6.5.2). Catalysed by NAD(P)H dehydrogenase (quinone): P40_15775; NAD(P)H dehydrogenase (quinone): P40_19020, P40_15545, P40_08930.
  Links 2-Polyprenyl-3-methyl-6-methoxy-1,4-benzoquinone and 2-Polyprenyl-3-methyl-5-hydroxy-6-methoxy-1,4-benzoquinone. 2-Polyprenyl-3-methyl-6-methoxy-1,4-benzoquinone + Reduced acceptor + Oxygen <=> 2-Polyprenyl-3-methyl-5-hydroxy-6-methoxy-1,4-benzoquinone + Acceptor + H2O (R08775, EC 1.14.13.-). Catalysed by 3-demethoxyubiquinol 3-hydroxylase: P40_04795.
  Menaquinone => Menaquinol. Menaquinone + H+ + NADH <=> Menaquinol + NAD+ (R02964, EC 1.6.5.2). Catalysed by NAD(P)H dehydrogenase (quinone): P40_15775; NAD(P)H dehydrogenase (quinone): P40_19020, P40_15545, P40_08930.
  4-Hydroxybenzoyl-CoA => 4-Hydroxybenzoate. 4-Hydroxybenzoyl-CoA + H2O <=> 4-Hydroxybenzoate + CoA (R01301, EC 3.1.2.23). Catalysed by 4-hydroxybenzoyl-CoA thioesterase: P40_15100, P40_01500.
  2-Polyprenyl-6-methoxyphenol + Oxygen <=> 2-Polyprenyl-6-methoxy-1,4-benzoquinone + H2O (R08773, EC 1.14.13.-). Catalysed by 2-octaprenyl-6-methoxyphenol hydroxylase: P40_01365.
  2-Polyprenyl-6-methoxy-1,4-benzoquinone + S-Adenosyl-L-methionine <=> 2-Polyprenyl-3-methyl-6-methoxy-1,4-benzoquinone + S-Adenosyl-L-homocysteine (R08774). Catalysed by demethylmenaquinone methyltransferase / 2-methoxy-6-polyprenyl-1,4-benzoquinol methylase: P40_02955.

Compounds on the reference map, across all species:
L-Tyrosine; 4-Hydroxybenzoate; p-Coumaroyl-CoA; Chorismate; Geranyl diphosphate; Geranylgeranyl diphosphate; Ubiquinol; trans-Cinnamate; Homogentisate; 4-Coumarate; Menaquinone; Isochorismate; 3-(4-Hydroxyphenyl)pyruvate; Phylloquinone; alpha-Tocopherol; gamma-Tocopherol; 2-Succinylbenzoate; 4-Hydroxybenzoyl-CoA; 2-Succinylbenzoyl-CoA; Phylloquinol; 1,4-Dihydroxy-2-naphthoate; (R)-3-(4-Hydroxyphenyl)lactate; 4-(beta-D-Glucosyloxy)benzoate; all-trans-Nonaprenyl diphosphate; Phytyl diphosphate; 2-Polyprenylphenol; (1R,6R)-6-Hydroxy-2-succinylcyclohexa-2,4-diene-1-carboxylate; Menaquinol; all-trans-Polyprenyl diphosphate; 4-Hydroxy-3-polyprenylbenzoate; Vitamin K1 epoxide; Spirodilactone; Geranylhydroquinone; 2-Phytyl-1,4-naphthoquinone; delta-Tocopherol; beta-Tocopherol; alpha-Tocotrienol; beta-Tocotrienol; gamma-Tocotrienol; delta-Tocotrienol; 1,4-Dihydroxy-2-naphthoyl-CoA; 2-Methyl-6-phytylquinol; 2,3-Dimethyl-5-phytylquinol; 2-Succinyl-5-enolpyruvyl-6-hydroxy-3-cyclohexene-1-carboxylate; Plastoquinol-9; Futalosine; Dehypoxanthine futalosine; Cyclic dehypoxanthine futalosine; 1,4-Dihydroxy-6-naphthoate; Shikonin; 2-Polyprenyl-6-hydroxyphenol; 2-Polyprenyl-6-methoxyphenol; 3,4-Dihydroxy-5-polyprenylbenzoate; 3-Methoxy-4-hydroxy-5-polyprenylbenzoate; 2-Methyl-6-solanyl-1,4-benzoquinol; Geranyl-hydroxybenzoate; 3''-Hydroxy-geranylhydroquinone; Deoxyshikonin; Dihydroechinofuran; Dihydroshikonofuran; Demethylmenaquinol; 2-Methoxy-6-all-trans-polyprenyl-1,4-benzoquinol; 5-Methoxy-2-methyl-3-(all-trans-polyprenyl)benzene-1,4-diol; 2,3-Epoxymenaquinone; 6-Geranylgeranyl-2-methylbenzene-1,4-diol; 6-Geranylgeranyl-2,3-dimethylbenzene-1,4-diol; 3-[(1-Carboxyvinyl)oxy]benzoate; 6-Amino-6-deoxyfutalosine; Demethylphylloquinol; 3-Demethylubiquinol; 2-Carboxy-1,4-naphthoquinone

Name of this pathway: Ubiquinone and other terpenoid-quinone biosynthesis - Alloalcanivorax xenomutans
KEGG pathway axe00130
Class: Metabolism > Metabolism of cofactors and vitamins

Ubiquinone (UQ), also called coenzyme Q, and plastoquinone (PQ) are electron carriers in oxidative phosphorylation and photosynthesis, respectively. The quinoid nucleus of ubiquinone is derived from the shikimate pathway; 4-hydroxybenzoate is directly formed from chorismate in bacteria, while it can be formed from either chorismate or tyrosine in yeast. The following biosynthesis of terpenoid moiety involves reactions of prenylation, decarboxylation, and three hydroxylations alternating with three methylations. The order of these reactions are somewhat different between bacteria and yeast. Phylloquinone (vitamin K1), menaquinone (vitamin K2), and tocopherol (vitamin E) are fat-soluble vitamins. Phylloquinone is a compound present in all photosynthetic plants serving as a cofactor for photosystem I-mediated electron transport. Menaquinone is an obligatory component of the electron-transfer pathway in bacteria.

Modules complete in this genome:
  Ubiquinone biosynthesis, prokaryotes, chorismate (+ polyprenyl-PP) => ubiquinol (M00117)
  Ubiquinone biosynthesis, O2-independent, prokaryotes, chorismate (+ polyprenyl-PP) => ubiquinol (M00989)

Related pathways:
  Oxidative phosphorylation; Phenylalanine, tyrosine and tryptophan biosynthesis; Terpenoid backbone biosynthesis
